A KEGG organism pathway
Organism: Peptostreptococcus equinus (Prokaryotes > Bacteria > Clostridia > Peptostreptococcus)
Projected from a reference pathway through KEGG orthologs, so not all of it need apply to this organism.

[Reaction sequence 1]
(1) Glycerone phosphate <=> D-Glyceraldehyde 3-phosphate. D-Glyceraldehyde 3-phosphate <=> Glycerone phosphate (R01015, EC 5.3.1.1). Catalysed by triosephosphate isomerase (TIM): tpiA (O0R46_07555).
(2) D-Glyceraldehyde 3-phosphate <=> 3-Phospho-D-glyceroyl phosphate. D-Glyceraldehyde 3-phosphate + Orthophosphate + NAD+ <=> 3-Phospho-D-glyceroyl phosphate + NADH + H+ (R01061, EC 1.2.1.12, 1.2.1.59). Catalysed by glyceraldehyde 3-phosphate dehydrogenase (phosphorylating): gap (O0R46_07565); glyceraldehyde-3-phosphate dehydrogenase (NAD(P)+) (phosphorylating): gap (O0R46_05040). Alternatively: D-Glyceraldehyde 3-phosphate + Orthophosphate + NADP+ <=> 3-Phospho-D-glyceroyl phosphate + NADPH + H+ (R01063, EC 1.2.1.59). Catalysed by glyceraldehyde-3-phosphate dehydrogenase (NAD(P)+) (phosphorylating): gap.
(3) 3-Phospho-D-glyceroyl phosphate <=> 3-Phospho-D-glycerate. ATP + 3-Phospho-D-glycerate <=> ADP + 3-Phospho-D-glyceroyl phosphate (R01512, EC 2.7.2.3). Catalysed by phosphoglycerate kinase: O0R46_07560.
(4) 3-Phospho-D-glycerate <=> 2-Phospho-D-glycerate. 2-Phospho-D-glycerate <=> 3-Phospho-D-glycerate (R01518, EC 5.4.2.12). Catalysed by 2,3-bisphosphoglycerate-independent phosphoglycerate mutase: gpmI (O0R46_07550).
(5) 2-Phospho-D-glycerate <=> Phosphoenolpyruvate. 2-Phospho-D-glycerate <=> Phosphoenolpyruvate + H2O (R00658, EC 4.2.1.11). Catalysed by enolase 1/2/3: eno (O0R46_07545).
(6) Phosphoenolpyruvate => Pyruvate. ATP + Pyruvate <=> ADP + Phosphoenolpyruvate (R00200, EC 2.7.1.40). Catalysed by pyruvate kinase: pyk (O0R46_02585).

[Reaction sequence 2 (genes listed for only part of it)]
(1) alpha-D-Glucose => alpha-D-Glucose 6-phosphate. Reaction R01786 or R02189 or R09085. No gene is listed for this step.
(2) alpha-D-Glucose 6-phosphate <=> D-Fructose 6-phosphate (R13199, EC 5.3.1.9). Catalysed by glucose-6-phosphate isomerase: O0R46_02355.
(3) D-Fructose 6-phosphate => D-Fructose 1,6-bisphosphate. ATP + D-Fructose 6-phosphate <=> ADP + D-Fructose 1,6-bisphosphate (R00756, EC 2.7.1.11). Catalysed by 6-phosphofructokinase 1: pfkA (O0R46_02580).
(4) D-Fructose 1,6-bisphosphate <=> Glycerone phosphate + D-Glyceraldehyde 3-phosphate (R01068, EC 4.1.2.13). Catalysed by fructose-bisphosphate aldolase, class II: fba (O0R46_07595).
(5) Glycerone phosphate <=> D-Glyceraldehyde 3-phosphate. Reaction R01015 (tpiA), as in step 1 of reaction sequence 1.
(6) D-Glyceraldehyde 3-phosphate <=> 3-Phospho-D-glyceroyl phosphate. Reaction R01061 (gap), as in step 2 of reaction sequence 1. Alternatively: Reaction R01063 (gap), as in step 2 of reaction sequence 1.
(7) 3-Phospho-D-glyceroyl phosphate <=> 3-Phospho-D-glycerate. Reaction R01512 (O0R46_07560), as in step 3 of reaction sequence 1.
(8) 3-Phospho-D-glycerate <=> 2-Phospho-D-glycerate. Reaction R01518 (gpmI), as in step 4 of reaction sequence 1.
(9) 2-Phospho-D-glycerate <=> Phosphoenolpyruvate. Reaction R00658 (eno), as in step 5 of reaction sequence 1.
(10) Phosphoenolpyruvate => Pyruvate. Reaction R00200 (pyk), as in step 6 of reaction sequence 1.

[Further reactions]
  D-Fructose 1,6-bisphosphate => D-Fructose 6-phosphate. D-Fructose 1,6-bisphosphate + H2O <=> D-Fructose 6-phosphate + Orthophosphate (R00762, EC 3.1.3.11). Catalysed by fructose-1,6-bisphosphatase III: O0R46_06255.
  Pyruvate <=> Acetyl-CoA. 2 Reduced ferredoxin + Acetyl-CoA + CO2 + 2 H+ <=> 2 Oxidized ferredoxin + Pyruvate + CoA (R01196, EC 1.2.7.1, 1.2.7.11). Catalysed by 2-oxoglutarate/2-oxoacid ferredoxin oxidoreductase subunit alpha: O0R46_08820; 2-oxoglutarate/2-oxoacid ferredoxin oxidoreductase subunit beta: O0R46_08815; pyruvate-ferredoxin/flavodoxin oxidoreductase: nifJ (O0R46_03845).
  alpha-D-Glucose 6-phosphate <=> beta-D-Glucose 6-phosphate (R02739, EC 5.3.1.9). Catalysed by glucose-6-phosphate isomerase: O0R46_02355.
  alpha-D-Glucose 6-phosphate <=> beta-D-Fructose 6-phosphate (R02740, EC 5.3.1.9). Catalysed by glucose-6-phosphate isomerase: O0R46_02355.
  Pyruvate <=> Phosphoenolpyruvate. ATP + Pyruvate + Orthophosphate <=> AMP + Phosphoenolpyruvate + Diphosphate (R00206, EC 2.7.9.1). Catalysed by pyruvate, orthophosphate dikinase: ppdK (O0R46_06050).
  Ethanol <=> Acetaldehyde. Ethanol + NAD+ <=> Acetaldehyde + NADH + H+ (R00754, EC 1.1.1.1). Catalysed by acetaldehyde dehydrogenase / alcohol dehydrogenase: adhE (O0R46_02845).
  D-Glucose 1-phosphate <=> alpha-D-Glucose 6-phosphate (R00959, EC 5.4.2.2). Catalysed by phosphoglucomutase: O0R46_05065.

Name of this pathway: Glycolysis / Gluconeogenesis - Peptostreptococcus equinus
KEGG pathway peb00010
Class: Metabolism > Carbohydrate metabolism

[Modules complete in this genome]
  Glycolysis, core module involving three-carbon compounds (M00002)
  Pyruvate oxidation, pyruvate => acetyl-CoA (M00307)
